Organism: Cellulomonas shaoxiangyii. Proteins placed by automatic annotation (unreviewed entries).

Sub-pathway: L-valine from pyruvate
Step 1 of 4: acetolactate synthase (EC 2.2.1.6). Genes: ilvN (E5225_12210, A0A4P7SJB8), E5225_12215 (A0A4P7SMX6)
  2 pyruvate + H(+) = (2S)-2-acetolactate + CO2 [RHEA:25249]
Step 2 of 4: ketol-acid reductoisomerase (NADP(+)) (EC 1.1.1.86); ketol-acid reductoisomerase [NAD(P)(+)] (EC 1.1.1.383). Genes: ilvC (E5225_12205, A0A4P7SK54)
  (2R)-2,3-dihydroxy-3-methylbutanoate + NADP(+) = (2S)-2-acetolactate + NADPH + H(+) [RHEA:22068]
  (2R,3R)-2,3-dihydroxy-3-methylpentanoate + NADP(+) = (S)-2-ethyl-2-hydroxy-3-oxobutanoate + NADPH + H(+) [RHEA:13493]
Step 3 of 4: dihydroxy-acid dehydratase (EC 4.2.1.9). Genes: ilvD (E5225_12255, A0A4P7SIZ9), ilvD (E5225_12260, A0A4P7SJE8)
  (2R,3R)-2,3-dihydroxy-3-methylpentanoate = (S)-3-methyl-2-oxopentanoate + H2O [RHEA:27694]
  (2R)-2,3-dihydroxy-3-methylbutanoate = 3-methyl-2-oxobutanoate + H2O [RHEA:24809]
Step 4 of 4: branched-chain-amino-acid transaminase (EC 2.6.1.42). Genes: E5225_12190 (A0A4P7SKE1)
  L-leucine + 2-oxoglutarate = 4-methyl-2-oxopentanoate + L-glutamate [RHEA:18321]
  L-valine + 2-oxoglutarate = 3-methyl-2-oxobutanoate + L-glutamate [RHEA:24813]
  L-isoleucine + 2-oxoglutarate = (S)-3-methyl-2-oxopentanoate + L-glutamate [RHEA:24801]

Pathway: L-valine biosynthesis (amino-acid biosynthesis) in Cellulomonas shaoxiangyii.
